Cholesterol metabolism in Drosophila albomicans

Class: Steroid metabolism. Proteins placed by automatic annotation (unreviewed entries).

Member: adrenodoxin-NADP(+) reductase (EC 1.18.1.6). Genes: LOC117571075 (A0A6P8WYT6)
  2 reduced [adrenodoxin] + NADP(+) + H(+) = 2 oxidized [adrenodoxin] + NADPH [RHEA:42312]
